Organism: Glycine max
Source: MapMan bin assignment (MapMan store resource 533)

Genes assigned to this bin (3):
- glyma.14g018500
- LOC100806071 (65-kDa microtubule-associated protein 1)
- LOC100810629 (65-kDa microtubule-associated protein 1)

MapMan bin: Cell division > cytokinesis > phragmoplast microtubule organization > microtubule-associated protein (MAP65-2)
Identifier: 13.4.3.6
Parent bin: Cell division > cytokinesis > phragmoplast microtubule organization
